L-arginine degradation via ADI pathway in Serinibacter salmoneus

Class: Amino-acid degradation. Proteins placed by automatic annotation (unreviewed entries).

Sub-pathway: carbamoyl phosphate from L-arginine
Step 1 of 2: arginine deiminase (EC 3.5.3.6). Genes: arcA (ATL40_2927, A0A2A9D631)
  L-arginine + H2O = L-citrulline + NH4(+) [RHEA:19597]
